Membrane bioenergetics in Bacillus cellulosilyticus DSM 2522
Subsystem of EMBL GEMs Bacillus cellulosilyticus DSM 2522, a genome-scale metabolic model of Bacillus cellulosilyticus DSM 2522. It holds 3 reactions and 4 genes.
The model file names no subsystems; reactions are grouped by the subsystem or pathway that their identifiers have in BiGG, VMH, KEGG or MetaCyc, so a group may be only a fragment of its pathway.

reaction | equation | compartment | EC | gene rule | PMID
FMNRy: FMN reductase  NADPH dependent | FMN + H+ + NADPH => NADP+ + Flavin mononucleotide reduced | cytosol | - | WP_013489277.1 | -
NADH4: NADH dehydrogenase  Menaquinone 7  no proton | H+ + NADH + Menaquinone 7 => NAD+ + Menaquinol 7 | cytosol | - | WP_013489975.1 or WP_013489982.1 or WP_049786622.1 | -
NTR3B: Nitrate reductase | 2 H+ [cytosol] + Nitrate [cytosol] + Menaquinol 7 [cytosol] => H2O [cytosol] + Nitrite [cytosol] + 2 H+ [extracellular space] + Menaquinone 7 [cytosol] | several | - | - | -